One subsystem of Path2Models BMID000000140618, a genome-scale metabolic model of Drosophila ananassae: 16 reactions and 17 genes.
The model assigns no subsystems; reactions are grouped by the KEGG pathway of their KEGG reaction, so a group may be only a fragment of its pathway. Arrows are two-way because the pipeline did not curate directions.

reaction | equation | compartment | EC | gene rule | PMID
5,6-Dihydrouracil:NADP+ oxidoreductase | H(+) + uracil + NADPH <=> NADP(+) + 5,6-dihydrouracil | intracellular | 1.3.1.1, 1.3.1.2 | su(r) [Dana_GF19101] | -
5,6-Dihydrouracil amidohydrolase | H2O + 5,6-dihydrouracil <=> H(+) + N-carbamoyl-beta-alaninate | intracellular | 3.5.2.2 | CRMP [Dana_GF20697] | -
N-Carbamoyl-beta-alanine amidohydrolase | 2 H(+) + H2O + N-carbamoyl-beta-alaninate <=> CO(2) + beta-alanine zwitterion + NH4(+) | intracellular | 3.5.1.6 | LOC6500073 [Dana_GF17288] | -
Nalpha-(beta-alanyl)-L-histidine hydrolase | carnosine zwitterion + H2O <=> L-histidine zwitterion + beta-alanine zwitterion | intracellular | 3.4.13.18, 3.4.13.20, 3.4.13.3 | Cndp2 [Dana_GF13844] | -
beta-alanine:2-oxoglutarate aminotransferase | 3-oxopropanoate + L-glutamate <=> beta-alanine zwitterion + 2-oxoglutarate | intracellular | 2.6.1.19, 2.6.1.55 | LOC6493698 [Dana_GF10831] | -
L-aspartate 1-carboxy-lyase (beta-alanine-forming) | H(+) + L-aspartate(1-) <=> CO(2) + beta-alanine zwitterion | intracellular | 4.1.1.11, 4.1.1.15 | black [Dana_GF14260] or Gad1 [Dana_GF24407] | -
3-aminopropanal:NAD+ oxidoreductase | H2O + 3-ammoniopropanal + NAD(+) <=> 2 H(+) + NADH(2-) + beta-alanine zwitterion | intracellular | 1.2.1.-, 1.2.1.19, 1.2.1.3, 1.2.1.5, 1.2.1.8 | Aldh7A1 [Dana_GF10773] or Aldh [Dana_GF22728] or LOC6505615 [Dana_GF22966] | -
L-Alanine:3-oxopropanoate aminotransferase | 3-oxopropanoate + L-alanine zwitterion <=> beta-alanine zwitterion + pyruvate | intracellular | 2.6.1.18 | LOC6493698 [Dana_GF10831] | -
4-aminobutanal:NAD+ 1-oxidoreductase | H2O + 4-ammoniobutanal + NAD(+) <=> 2 H(+) + NADH(2-) + 4-aminobutanoate | intracellular | 1.2.1.-, 1.2.1.19, 1.2.1.3 | Aldh7A1 [Dana_GF10773] or Aldh [Dana_GF22728] or LOC6505615 [Dana_GF22966] | -
3-Oxopropanoate:NAD+ oxidoreductase (decarboxylating, CoA-acetylating) | CoA + 3-oxopropanoate + NAD(+) <=> NADH(2-) + CO(2) + acetyl-CoA(4-) | intracellular | 1.2.1.-, 1.2.1.18, 1.2.1.27 | LOC6503500 [Dana_GF20808] | -
3-Oxopropanoate:NADP+ oxidoreductase (decarboxylating, CoA-acetylating) | CO(2) + acetyl-CoA(4-) + NADPH <=> CoA + 3-oxopropanoate + NADP(+) | intracellular | 1.2.1.-, 1.2.1.18 | LOC6503500 [Dana_GF20808] | -
5,6-Dihydrouracil:NAD+ oxidoreductase | H(+) + NADH(2-) + uracil <=> 5,6-dihydrouracil + NAD(+) | intracellular | 1.3.1.1 | su(r) [Dana_GF19101] | -
S-adenosylmethioninamine:spermidine 3-aminopropyltransferase | H(+) + 5'-S-methyl-5'-thioadenosine + spermine(4+) <=> spermidine(3+) + S-adenosylmethioninaminium | intracellular | 2.5.1.16, 2.5.1.22 | Sms [Dana_GF24990] or SpdS [Dana_GF16181] | -
Propanoyl-CoA:(acceptor) 2,3-oxidoreductase | H(+) + propionyl-CoA(4-) + FAD <=> H(+) + FADH2 + acryloyl-CoA(4-) | intracellular | 1.3.8.7, 1.3.99.3 | Mcad [Dana_GF10656] | -
3-Hydroxypropionyl-CoA hydro-lyase | H2O + acryloyl-CoA(4-) <=> 3-hydroxypropanoyl-CoA(4-) | intracellular | 4.2.1.116, 4.2.1.17 | Echs1 [Dana_GF11161] or Mtpalpha [Dana_GF21951] | -
R03158 | H(+) + CoA + 3-hydroxypropanoate <=> 3-hydroxypropanoyl-CoA(4-) + H2O | intracellular | 3.1.2.4 | Hibch [Dana_GF23000] | -

Genes: su(r), CRMP, LOC6500073, Sms, SpdS, Aldh7A1, Aldh, LOC6505615, Cndp2, Mcad, Echs1, Mtpalpha, Hibch, LOC6503500, LOC6493698, black, Gad1

Subsystem: beta-Alanine metabolism